High Myopia
Mus musculus, Rat Genome Database disease ontology annotations

This is a severe form of myopia in which the eyeball stretches and becomes too long. This can lead to holes or tears in the retina and further complications.

Identifier: DOID:9002189
Synonyms: severe myopia
Parent terms: is a myopia
Child terms with annotated genes: high myopia-sensorineural deafness syndrome (1); High Myopia with Cataract and Vitreoretinal Degeneration (1)
Evidence codes: ISO sequence orthology

Genes annotated directly (44):
- Aloxe3 (arachidonate lipoxygenase 3): ISO from ClinVar PMID:16116617
- Bap1 (Brca1 associated protein 1): ISO from ClinVar PMID:25741868
- Bbs12 (Bardet-Biedl syndrome 12): ISO from ClinVar PMID:17160889
- Bckdk (branched chain ketoacid dehydrogenase kinase): ISO from ClinVar PMID:25741868
- Bptf (bromodomain PHD finger transcription factor): ISO from ClinVar PMID:28942966
- Cacna1f (calcium channel, voltage-dependent, alpha 1F subunit): ISO from ClinVar PMID:10900517
- Col1a1 (collagen, type I, alpha 1): susceptibility, ISO PMID:17557158
- Col2a1 (collagen, type II, alpha 1): ISO from ClinVar PMID:15895462 | severity, ISO PMID:19387081
- Crebbp (CREB binding protein): ISO from ClinVar PMID:25741868
- Ctnna1 (catenin alpha 1): ISO from ClinVar PMID:25741868
- Efemp1 (epidermal growth factor-containing fibulin-like extracellular matrix protein 1): ISO from ClinVar PMID:25741868
- Eml6 (echinoderm microtubule associated protein like 6): ISO from ClinVar PMID:33729517
- Fbn1 (fibrillin 1): ISO from ClinVar PMID:10533071
- Fbn2 (fibrillin 2): ISO from ClinVar PMID:28492532
- Foxg1 (forkhead box G1): ISO from ClinVar PMID:28492532
- Gpr179 (G protein-coupled receptor 179): ISO from ClinVar PMID:22325361
- Huwe1 (HECT, UBA and WWE domain containing 1): ISO from ClinVar PMID:25741868
- Itga2 (integrin alpha 2): ISO from ClinVar PMID:25741868
- Kmt2e (lysine (K)-specific methyltransferase 2E): ISO from ClinVar PMID:25741868
- Lama1 (laminin, alpha 1): ISO from ClinVar PMID:25741868
- Lama5 (laminin, alpha 5): ISO from ClinVar PMID:28492532
- Loxl3 (lysyl oxidase-like 3): ISO from ClinVar PMID:25741868
- Lrp2 (low density lipoprotein receptor-related protein 2): ISO from ClinVar PMID:17632512
- Lrp6 (low density lipoprotein receptor-related protein 6): ISO from ClinVar PMID:25741868
- Myo7a (myosin VIIA): ISO from ClinVar PMID:25741868
- Nfkb1 (nuclear factor of kappa light polypeptide gene enhancer in B cells 1, p105): ISO from ClinVar PMID:28492532
- P3h2 (prolyl 3-hydroxylase 2): ISO from ClinVar PMID:24172257
- Pak3 (p21 (RAC1) activated kinase 3): ISO from ClinVar PMID:25741868
- Pax6 (paired box 6): susceptibility, ISO PMID:19124844; ISO PMID:21589860; ISO PMID:23213273
- Pde6b (phosphodiesterase 6B, cGMP, rod receptor, beta polypeptide): ISO from ClinVar PMID:28492532
- Pigt (phosphatidylinositol glycan anchor biosynthesis, class T): ISO from ClinVar PMID:28492532
- Pkd1 (polycystin 1, transient receptor potential channel interacting): ISO from ClinVar PMID:25741868
- Poc5 (POC5 centriolar protein): ISO from ClinVar PMID:25642776
- Polr3b (polymerase (RNA) III (DNA directed) polypeptide B): ISO from ClinVar PMID:22036171
- Pygm (muscle glycogen phosphorylase): ISO from ClinVar PMID:25741868
- Rasgrf1 (RAS protein-specific guanine nucleotide-releasing factor 1): ISO PMID:24150758
- Rbp3 (retinol binding protein 3, interstitial): ISO from ClinVar PMID:25741868
- Slc22a5 (solute carrier family 22 (organic cation transporter), member 5): ISO from ClinVar PMID:18673259
- Slc6a19 (solute carrier family 6 (neurotransmitter transporter), member 19): ISO from ClinVar PMID:15286788
- Syt1 (synaptotagmin I): ISO from ClinVar PMID:25741868
- Tcf4 (transcription factor 4): ISO from ClinVar PMID:16199547
- Tgfb3 (transforming growth factor, beta 3): ISO from ClinVar PMID:25741868
- Tmpo (thymopoietin): ISO from ClinVar PMID:28492532
- Trip12 (thyroid hormone receptor interactor 12): ISO from ClinVar PMID:20676075

Genes annotated directly: ISO from ClinVar (51):
Abca1, Ablim2, Aebp1, Aldh1l1, Anapc1, Ankmy2, Aspm, Atat1, Cd109, Ciao3, Cyp1b1, Dut, Egflam, Elavl4, Epha8, Fhip1a, Flii, Fuca2, Gna14, Grb7, Hmx2, Hsd17b14, Il36b, Ina, Lgmn,
Limk1, Lrp1b, Mcl1, Neil2, Nrcam, Paxbp1, Pgap1, Pgs1, Prkaa2, Prpf38b, Ptprz1, Rabepk, Ralgapb, Rpl4, Sema3c, Sipa1l2, Slc25a25, Slc28a1, Slc35e2, Sntg2, St14, Stac2, Zc3h13, Zfp446, Zfp536,
Zfp692

Shown not to apply (1):
- Col1a1 : no association, ISO PMID:18836165

Further genes annotated to more specific terms (1):
Slitrk6
